Organism: Cannabis sativa

Inferred computationally, by protein orthology, from the curated rice pathway; names of forms and residue numbers follow that pathway's proteins.

Steps:

Step 1. (1->4)-beta-D-xylan [Golgi lumen]->(1->4)-beta-D-xylan (n+1) [Golgi lumen]
Inputs: (1->4)-beta-D-xylan + UDP-Xyl
Outputs: (1->4)-beta-D-xylan (n+1) + UDP
Location: Golgi lumen
Enzyme or catalyst: glycotransferase family GT43, 1,4-beta-D-xylan synthase activity (EC 2.4.2.24)
Where:
  UDP-Xyl = UDP-alpha-D-xylose(2-)
  (1->4)-beta-D-xylan (n+1) = (1->4)-beta-D-xylan
  glycotransferase family GT43 = any of LOC115699307, LOC115711454

Genes (2): LOC115699307, LOC115711454

Name of the pathway: Xylan biosynthesis
Plant Reactome R-CSC-5654909; GO: xylan biosynthetic process (GO:0045492)

Parent pathway: Carbohydrate metabolism